# Carbon fixation pathways in prokaryotes - Stutzerimonas balearica
KEGG pathway pbm00720
Organism: Stutzerimonas balearica (Prokaryotes > Bacteria > other Gammaproteobacteria > Stutzerimonas)
Genes are placed on KEGG's reference pathway by orthology. The organism may not use every step.
Class: Metabolism > Energy metabolism

[Phosphate acetyltransferase-acetate kinase pathway, acetyl-CoA => acetate (module M00579, complete in this genome)]
(1) Acetyl-CoA <=> Acetyl phosphate. Acetyl-CoA + Orthophosphate <=> CoA + Acetyl phosphate (R00230, EC 2.3.1.8). Catalysed by phosphate acetyltransferase: CL52_15765.
(2) Acetyl phosphate <=> Acetate. ATP + Acetate <=> ADP + Acetyl phosphate (R00315, EC 2.7.2.1). Catalysed by acetate kinase: CL52_15760.

[Reductive citrate cycle (Arnon-Buchanan cycle) (module M00173, partly present)]
(1) Acetyl-CoA => Pyruvate. Reaction R01196 or R10866. No gene is listed for this step.
(2) Pyruvate => Phosphoenolpyruvate. ATP + Pyruvate + H2O <=> AMP + Phosphoenolpyruvate + Orthophosphate (R00199, EC 2.7.9.2). Catalysed by pyruvate, water dikinase: CL52_08600.
(3) Phosphoenolpyruvate => Oxaloacetate. Orthophosphate + Oxaloacetate <=> H2O + Phosphoenolpyruvate + CO2 (R00345, EC 4.1.1.31). Catalysed by phosphoenolpyruvate carboxylase: CL52_06295.
Alternative to steps 2-3: Pyruvate => Oxaloacetate. ATP + Pyruvate + HCO3- <=> ADP + Orthophosphate + Oxaloacetate (R00344, EC 6.4.1.1). Catalysed by pyruvate carboxylase subunit A: CL52_19785; pyruvate carboxylase subunit B: CL52_19780.
(4) Oxaloacetate => (S)-Malate. Reaction R00342. No gene is listed for this step.
(5) (S)-Malate <=> Fumarate. (S)-Malate <=> Fumarate + H2O (R01082, EC 4.2.1.2). Catalysed by fumarate hydratase, class I: CL52_15670; fumarate hydratase, class II: CL52_10860.
(6) Fumarate <=> Succinate. Quinone + Succinate <=> Hydroquinone + Fumarate (R02164, EC 1.3.5.1). Catalysed by succinate dehydrogenase flavoprotein subunit: sdhA (CL52_08270); succinate dehydrogenase iron-sulfur subunit: sdhB (CL52_08275); succinate dehydrogenase cytochrome b subunit: CL52_08260; succinate dehydrogenase membrane anchor subunit: CL52_08265.
(7) Succinate => Succinyl-CoA. ATP + Succinate + CoA <=> ADP + Orthophosphate + Succinyl-CoA (R00405, EC 6.2.1.5). Catalysed by succinyl-CoA synthetase alpha subunit: CL52_08300; succinyl-CoA synthetase beta subunit: sucC (CL52_08295).
(8) Succinyl-CoA => 2-Oxoglutarate. Reaction R01197. No gene is listed for this step.
(9) 2-Oxoglutarate => Isocitrate. Isocitrate + NADP+ <=> 2-Oxoglutarate + CO2 + NADPH + H+ (R00267, EC 1.1.1.42). Catalysed by isocitrate dehydrogenase: CL52_10265, CL52_10270.
(10) Isocitrate => cis-Aconitate. Isocitrate <=> cis-Aconitate + H2O (R01900, EC 4.2.1.3). Catalysed by aconitate hydratase 2 / 2-methylisocitrate dehydratase: CL52_08635; aconitate hydratase A / 2-methylisocitrate dehydratase: CL52_08150.
(11) cis-Aconitate => Citrate. Citrate <=> cis-Aconitate + H2O (R01325, EC 4.2.1.3). Catalysed by aconitate hydratase 2 / 2-methylisocitrate dehydratase: CL52_08635; aconitate hydratase A / 2-methylisocitrate dehydratase: CL52_08150.
(12) Citrate => (3S)-Citryl-CoA. Reaction R01322. No gene is listed for this step.
(13) (3S)-Citryl-CoA => Oxaloacetate + Acetyl-CoA. Reaction R00354. No gene is listed for this step.

[Further reactions]
Acetyl-CoA => Malonyl-CoA. ATP + Acetyl-CoA + HCO3- <=> ADP + Orthophosphate + Malonyl-CoA (R00742, EC 6.4.1.2). Catalysed by acetyl-CoA carboxylase, biotin carboxylase subunit: CL52_04685; acetyl-CoA carboxylase carboxyl transferase subunit alpha: CL52_12920; acetyl-CoA carboxylase carboxyl transferase subunit beta: CL52_11670; acetyl-CoA carboxylase biotin carboxyl carrier protein: CL52_04690.
Acetoacetyl-CoA => Acetyl-CoA. 2 Acetyl-CoA <=> CoA + Acetoacetyl-CoA (R00238, EC 2.3.1.9). Catalysed by acetyl-CoA C-acetyltransferase: CL52_04915, CL52_10100, CL52_08755.
10-Formyltetrahydrofolate => 5,10-Methenyltetrahydrofolate. 5,10-Methenyltetrahydrofolate + H2O <=> 10-Formyltetrahydrofolate + H+ (R01655, EC 3.5.4.9). Catalysed by methylenetetrahydrofolate dehydrogenase (NADP+) / methenyltetrahydrofolate cyclohydrolase: CL52_08675.
5,10-Methenyltetrahydrofolate => 5,10-Methylenetetrahydrofolate. 5,10-Methylenetetrahydrofolate + NADP+ <=> 5,10-Methenyltetrahydrofolate + NADPH (R01220, EC 1.5.1.5). Catalysed by methylenetetrahydrofolate dehydrogenase (NADP+) / methenyltetrahydrofolate cyclohydrolase: CL52_08675.
5,10-Methylenetetrahydrofolate => 5-Methyltetrahydrofolate. 5-Methyltetrahydrofolate + NAD+ <=> 5,10-Methylenetetrahydrofolate + NADH + H+ (R07168, EC 1.5.1.54). Catalysed by methylenetetrahydrofolate reductase (NADH): CL52_18905.
Acetate => Acetyl-CoA. ATP + Acetate + CoA <=> AMP + Diphosphate + Acetyl-CoA (R00235, EC 6.2.1.1). Catalysed by acetyl-CoA synthetase: CL52_12110.

[Modules complete in this genome]
Phosphate acetyltransferase-acetate kinase pathway, acetyl-CoA => acetate (M00579)
